# Oxidative phosphorylation - Microbacterium oryzae
KEGG pathway moj00190
Organism: Microbacterium oryzae (Prokaryotes > Bacteria > Actinomycetota > Microbacterium)
Derived from the reference map by orthology, which does not show that the pathway is active here.
Class: Metabolism > Energy metabolism

Reactions
Succinate + Quinone => Fumarate + Hydroquinone. Quinone + Succinate <=> Hydroquinone + Fumarate (R02164, EC 1.3.5.1). Catalysed by succinate dehydrogenase flavoprotein subunit: D7D94_00085; succinate dehydrogenase iron-sulfur subunit: D7D94_00090; succinate dehydrogenase cytochrome b subunit: sdhC (D7D94_00075); succinate dehydrogenase membrane anchor subunit: D7D94_00080.

Other genes on the map
D7D94_01165: NAD(P)/FAD-dependent oxidoreductase [K03885; EC 1.6.5.9]
D7D94_05440: ubiquinol-cytochrome

Modules complete in this genome
Succinate dehydrogenase, prokaryotes (M00149)
Cytochrome bc1 complex respiratory unit (M00151)
Cytochrome c oxidase, prokaryotes (M00155)
F-type ATPase, prokaryotes and chloroplasts (M00157)
